Organism: Klebsormidium nitens. Proteins placed by automatic annotation (unreviewed entries).

Member: 15-cis-phytoene desaturase (EC 1.3.5.5). Genes: KFL_001030130 (A0A1Y1I235)
  2 a plastoquinone + 15-cis-phytoene = 9,9',15-tri-cis-zeta-carotene + 2 a plastoquinol [RHEA:30287]
Member: 9,9'-di-cis-zeta-carotene desaturase (EC 1.3.5.6). Genes: KFL_000120080 (A0A1Y1HIN2)
  9,9'-di-cis-zeta-carotene + 2 a quinone = 7,7',9,9'-tetra-cis-lycopene + 2 a quinol [RHEA:30955]
Member: prolycopene isomerase (EC 5.2.1.13). Genes: KFL_000460290 (A0A1Y1HW98)
  7,7',9,9'-tetra-cis-lycopene = all-trans-lycopene [RHEA:30971]

Pathway: lycopene biosynthesis (carotenoid biosynthesis) in Klebsormidium nitens.
